Pathway: Carbapenem biosynthesis - Neisseria brasiliensis
KEGG pathway nbl00332
Organism: Neisseria brasiliensis (Prokaryotes > Bacteria > Betaproteobacteria > Neisseria)
Projected from a reference pathway through KEGG orthologs, so not all of it need apply to this organism.
Class: Metabolism > Biosynthesis of other secondary metabolites

Reactions
  L-Glutamate => L-Glutamyl 5-phosphate. ATP + L-Glutamate <=> ADP + L-Glutamyl 5-phosphate (R00239, EC 2.7.2.11). Catalysed by glutamate 5-kinase: GJV52_04940.
  L-Glutamyl 5-phosphate => L-Glutamate 5-semialdehyde. L-Glutamate 5-semialdehyde + Orthophosphate + NADP+ <=> L-Glutamyl 5-phosphate + NADPH + H+ (R03313, EC 1.2.1.41). Catalysed by glutamate-5-semialdehyde dehydrogenase: GJV52_09660.
